Organism: Helianthus annuus
Source: MapMan bin assignment (PLAZA 5.0)

Genes assigned to this bin (2):
- HanXRQChr16g0510741
- HanXRQChr02g0058611

MapMan bin: Vesicle trafficking > post-Golgi trafficking > vesicle tethering > RAB5-RAB7-dependent pathway > RAB5 canonical effector (EREX)
Identifier: 22.3.4.5.3
Parent bin: Vesicle trafficking > post-Golgi trafficking > vesicle tethering > RAB5-RAB7-dependent pathway
